Organism: Streptomyces dioscori. Proteins placed by automatic annotation (unreviewed entries).

Member: assimilatory sulfite reductase (ferredoxin) (EC 1.8.7.1). Genes: C6Y14_11265 (A0A2P8QAU5)
  hydrogen sulfide + 6 oxidized [2Fe-2S]-[ferredoxin] + 3 H2O = sulfite + 6 reduced [2Fe-2S]-[ferredoxin] + 7 H(+) [RHEA:23132]

Pathway: nitrate reduction (assimilation) (nitrogen metabolism) in Streptomyces dioscori.
